Mucin type O-glycan biosynthesis - Scyliorhinus torazame (cloudy catshark)
KEGG pathway stoz00512
Organism: Scyliorhinus torazame (cloudy catshark) (Eukaryotes > Animals > other Vertebrates > Cartilaginous fishes)
Genes are placed on KEGG's reference pathway by orthology. The organism may not use every step.
Only part of this genome's gene assignments is listed here.
Class: Metabolism > Glycan biosynthesis and metabolism

O-glycans are a class of glycans that modify serine or threonine residues of proteins. Biosynthesis of O-glycans starts from the transfer of N-acetylgalactosamine (GalNAc) to serine or threonine. The first GalNAc may be extended with sugars including galactose, N-acetylglucosamine, fucose, or sialic acid, but not mannose, glucose, or xylose. Depending on the sugars added, there are four common O-glycan core structures, cores 1 through 4, and an additional four, cores 5 though 8. Mucins are highly O-glycosylated glycoproteins ubiquitous in mucous secretions on cell surfaces and in body fluids. Mucin O-glycans can be branched, and many sugars or groups of sugars are antigenic. Important modifications of mucin O-glycans include O-acetylation of sialic acid and O-sulfation of galactose and N-acetylglucosamine.

Reactions:
- (GalNAc)1 (GlcNAc)1 (Ser/Thr)1 => (Gal)1 (GalNAc)1 (GlcNAc)1 (Ser/Thr)1. UDP-D-galactose + G00031 <=> UDP + G00032 (R07628, EC 2.4.1.-). Catalysed by beta-1,4-galactosyltransferase 5: 140428369.
